# Rbpj
Organism: Mus musculus (translated from human by orthology)
Identifier: P31266
Protein name: Recombining binding protein suppressor of hairless

Regulation collected from pathway and interaction resources:
- Notch1 (Neurogenic locus notch homolog protein 1) activates Rbpj [BioGRID, Cui2007, DIP, ELM, HINT, HPRD, IntAct, Lit-BM-17, NetPath, SIGNOR, SPIKE, SignaLink3, Wang; PMID 11511084, 12644465, 22143792, 30967258, 33010171, 17284587, 19907488, 22325781, 16530045, 20028974, 10713164, 16530044, 17573339, 20972443, 21475249, 23022380, 26496610, 31690634, 33961781, 9111040, 10637481, 8749394, 11390662, 11997524, 17526737, 17636029, 19800882, 21820430, 22100894, 23103515, 25609649, 26033182, 26186194, 12370315, 19165418, 16713569, 18988627, 21071413, 23331499, 9032325]
- Maml1 (Mastermind-like protein 1) activates Rbpj [HINT, HPRD, Lit-BM-17, NetPath, SIGNOR, SPIKE, Wang; PMID 12370315, 16530044, 17284587, 19907488, 20972443, 21475249, 22325781, 23022380, 26496610, 33961781, 11997524, 25609649, 26186194, 12644465, 11101851, 16921404, 17145710]
- Notch2 (Neurogenic locus notch homolog protein 2) activates Rbpj [BioGRID, Cui2007, HINT, HPRD, Lit-BM-17, NetPath, SPIKE, SignaLink3, Wang; PMID 9032325, 26496610, 33961781, 25609649, 26186194, 11518718, 12370315, 23331499]
- Ncor2 inhibits Rbpj [BioGRID, CancerCellMap, Cui2007, HINT, HPRD, IntAct, Lit-BM-17, NetPath, SPIKE, Wang; PMID 11509665, 9694793, 10713164, 11404076, 21475249, 17145710, 18391971]
- Notch3 (Neurogenic locus notch homolog protein 3) activates Rbpj [Cui2007, HINT, HPRD, NetPath, SIGNOR, SPIKE, SignaLink3, Wang; PMID 25356737, 33961781, 11404076, 11518718, 12370315, 23331499]
- Spen inhibits Rbpj [BioGRID, CancerCellMap, Cui2007, HINT, HPRD, IntAct, NetPath, SIGNOR, SPIKE, Wang; PMID 12374742, 12594956, 21102556, 33961781, 16713569]
- Fhl1 (Four and a half LIM domains protein 1) inhibits Rbpj [BioGRID, Cui2007, HPRD, NetPath, SIGNOR, Wang; PMID 24952875, 15710417, 14999091, 9418910]
- Notch4 (Neurogenic locus notch homolog protein 4) activates Rbpj [Cui2007, HPRD, NetPath, SPIKE, SignaLink3, Wang; PMID 11518718, 12370315, 14701863, 23331499]
- Snw1 activates Rbpj [CancerCellMap, Cui2007, HINT, HPRD, KEGG-MEDICUS, Lit-BM-17, NetPath, SPIKE, SignaLink3, Wang; PMID 10713164, 10644367, 17145710, 23331499]
- Bhlhe41 (Class E basic helix-loop-helix protein 41) activates Rbpj [SignaLink3; PMID 12374742, 23331499]
- Hes1 (Transcription factor HES-1) inhibits Rbpj [BioGRID, SIGNOR; PMID 19866488, 16682003]
- Ltc4s (Leukotriene C4 synthase) activates Rbpj [SignaLink3; PMID 18758483, 23331499]
- Ncor1 inhibits Rbpj [CancerCellMap, Cui2007, HPRD, NetPath, SPIKE, Wang; PMID 9694793, 18391971]
- Rita1 (RBPJ-interacting and tubulin-associated protein 1) inhibits Rbpj [IntAct, Lit-BM-17, SIGNOR; PMID 21102556, 25609649]
- Cir1 (Corepressor of RBPJ and splicing regulator) inhibits Rbpj [CancerCellMap, Cui2007, HPRD, NetPath, SPIKE, Wang; PMID 9874765]
- Dvl2 (Segment polarity protein dishevelled homolog DVL-2) inhibits Rbpj [SIGNOR; PMID 23132247]
- Foxc1 (Forkhead box protein C1) activates Rbpj [SIGNOR; PMID 21871448]
- Hdac1 (Histone deacetylase 1) inhibits Rbpj [HPRD, NetPath, Wang; PMID 9694793]
- Hey1 inhibits Rbpj [SIGNOR; PMID 16682003]
- Kat2b (Histone acetyltransferase KAT2B) activates Rbpj [HPRD, Lit-BM-17, Wang; PMID 10747963]
- Maml2 activates Rbpj [Cui2007, NetPath, Wang; PMID 12370315]
- Maml3 activates Rbpj [NetPath, Wang; PMID 12370315]
- Mapk14 (Mitogen-activated protein kinase 14) inhibits Rbpj [PhosphoSite, SIGNOR, iPTMnet; PMID 22302987]
- Mapk8ip1 (C-Jun-amino-terminal kinase-interacting protein 1) inhibits Rbpj [SIGNOR; PMID 20508646]
- Signalling regulators without a cited paper, each activates Rbpj: Crebbp, Ep300, Kat2a [Wang]
- Signalling regulators without a cited paper, each inhibits Rbpj: Ctbp1, Ctbp2, Hdac2 [Wang]
- Sox2 induces transcription of Rbpj [PAZAR, Pavlidis2021, ReMap, DoRothEA confidence B; PMID 21532573]
- Phosphorylation at Thr339 by Mapk14 [PhosphoSite, SIGNOR; PMID 22302987]
- Binding partners, no direction known: Atxn1 [IntAct, Lit-BM-17; PMID 21475249]; Atxn1l [IntAct, Lit-BM-17; PMID 21475249]; Fbxo42 [HINT, IntAct; PMID 33961781, 36129980, 25609649]; Ncoa2 [Cui2007, Wang]; Rbpj [HINT, NetPath; PMID 31690634, 10713164, 12370315, 12374742, 12644465, 9694793]; Snd1 [BioGRID, HINT, HPRD, Lit-BM-17; PMID 9874765, 10644367, 7651391]; Tp53 [DIP, IntAct; PMID 26302407]